Thiamine diphosphate biosynthesis in Chloroherpeton thalassium ATCC 35110

Class: Cofactor biosynthesis. Proteins placed by automatic annotation (unreviewed entries).

Sub-pathway: thiamine phosphate from 4-amino-2-methyl-5-diphosphomethylpyrimidine and 4-methyl-5-(2-phosphoethyl)-thiazole
Step 1 of 1: thiamine phosphate synthase (EC 2.5.1.3). Genes: thiE (Ctha_2042, B3QUZ3)
  2-[(2R,5Z)-2-carboxy-4-methylthiazol-5(2H)-ylidene]ethyl phosphate + 4-amino-2-methyl-5-(diphosphooxymethyl)pyrimidine + 2 H(+) = thiamine phosphate + CO2 + diphosphate [RHEA:47844]
  4-methyl-5-(2-phosphooxyethyl)-thiazole + 4-amino-2-methyl-5-(diphosphooxymethyl)pyrimidine + H(+) = thiamine phosphate + diphosphate [RHEA:22328]
  2-(2-carboxy-4-methylthiazol-5-yl)ethyl phosphate + 4-amino-2-methyl-5-(diphosphooxymethyl)pyrimidine + 2 H(+) = thiamine phosphate + CO2 + diphosphate [RHEA:47848]
Step 1 of 1: thiamine phosphate synthase (EC 2.5.1.3). Genes: thiE (Ctha_2043, B3QUZ4)
  2-(2-carboxy-4-methylthiazol-5-yl)ethyl phosphate + 4-amino-2-methyl-5-(diphosphooxymethyl)pyrimidine + 2 H(+) = thiamine phosphate + CO2 + diphosphate [RHEA:47848]
  4-methyl-5-(2-phosphooxyethyl)-thiazole + 4-amino-2-methyl-5-(diphosphooxymethyl)pyrimidine + H(+) = thiamine phosphate + diphosphate [RHEA:22328]
  2-[(2R,5Z)-2-carboxy-4-methylthiazol-5(2H)-ylidene]ethyl phosphate + 4-amino-2-methyl-5-(diphosphooxymethyl)pyrimidine + 2 H(+) = thiamine phosphate + CO2 + diphosphate [RHEA:47844]

Sub-pathway: thiamine diphosphate from thiamine phosphate
Step 1 of 1: thiamine-phosphate kinase (EC 2.7.4.16). Genes: thiL (Ctha_1228, B3QYZ8)
  thiamine phosphate + ATP = thiamine diphosphate + ADP [RHEA:15913]

Not placed at a step:
Member: phosphomethylpyrimidine synthase (EC 4.1.99.17). Genes: thiC (Ctha_2401, B3QX41)
  5-amino-1-(5-phospho-beta-D-ribosyl)imidazole + S-adenosyl-L-methionine = 4-amino-2-methyl-5-(phosphooxymethyl)pyrimidine + CO + 5'-deoxyadenosine + formate + L-methionine + 3 H(+) [RHEA:24840]
Other members. Genes: Ctha_2048 (B3QUZ9)
